Organism: Aegilops tauschii
Source: MapMan bin assignment (PLAZA 5.0)

Genes assigned to this bin (1):
- AET2Gv20226400

MapMan bin: Photosynthesis > photophosphorylation > photosystem I > PS-I complex > component PsaN
Identifier: 1.1.4.2.14
Parent bin: Photosynthesis > photophosphorylation > photosystem I > PS-I complex
